L-histidine biosynthesis in Streptomyces xiamenensis

Class: Amino-acid biosynthesis. Proteins placed by automatic annotation (unreviewed entries).

Sub-pathway: L-histidine from 5-phospho-alpha-D-ribose 1-diphosphate
Step 1 of 9: ATP phosphoribosyltransferase (EC 2.4.2.17). Genes: hisG (SXIM_03120, A0A0F7CMT0)
  1-(5-phospho-beta-D-ribosyl)-ATP + diphosphate = 5-phospho-alpha-D-ribose 1-diphosphate + ATP [RHEA:18473]
Step 2 of 9: phosphoribosyl-ATP diphosphatase (EC 3.6.1.31). Genes: hisE (SXIM_03130, A0A0F7FQF9)
  1-(5-phospho-beta-D-ribosyl)-ATP + H2O = 1-(5-phospho-beta-D-ribosyl)-5'-AMP + diphosphate + H(+) [RHEA:22828]
Step 3 of 9: phosphoribosyl-AMP cyclohydrolase (EC 3.5.4.19); phosphoribosyl-ATP diphosphatase (EC 3.6.1.31). Genes: hisI (SXIM_09690, A0A0F7FS28)
  1-(5-phospho-beta-D-ribosyl)-5'-AMP + H2O = 1-(5-phospho-beta-D-ribosyl)-5-[(5-phospho-beta-D-ribosylamino)methylideneamino]imidazole-4-carboxamide [RHEA:20049]
  1-(5-phospho-beta-D-ribosyl)-ATP + H2O = 1-(5-phospho-beta-D-ribosyl)-5'-AMP + diphosphate + H(+) [RHEA:22828]
Step 4 of 9: 1-(5-phosphoribosyl)-5-[(5-phosphoribosylamino)methylideneamino]imidazole-4-carboxamide isomerase (EC 5.3.1.16); phosphoribosylanthranilate isomerase (EC 5.3.1.24). Genes: priA (SXIM_09910, A0A0F7FS57)
  1-(5-phospho-beta-D-ribosyl)-5-[(5-phospho-beta-D-ribosylamino)methylideneamino]imidazole-4-carboxamide = 5-[(5-phospho-1-deoxy-D-ribulos-1-ylimino)methylamino]-1-(5-phospho-beta-D-ribosyl)imidazole-4-carboxamide [RHEA:15469]
  N-(5-phospho-beta-D-ribosyl)anthranilate = 1-(2-carboxyphenylamino)-1-deoxy-D-ribulose 5-phosphate [RHEA:21540]
Step 5 of 9: imidazole glycerol-phosphate synthase (EC 4.3.2.10). Genes: hisF (SXIM_09890, A0A0F7FR16)
  5-[(5-phospho-1-deoxy-D-ribulos-1-ylimino)methylamino]-1-(5-phospho-beta-D-ribosyl)imidazole-4-carboxamide + L-glutamine = D-erythro-1-(imidazol-4-yl)glycerol 3-phosphate + 5-amino-1-(5-phospho-beta-D-ribosyl)imidazole-4-carboxamide + L-glutamate + H(+) [RHEA:24793]
Step 5 of 9: imidazole glycerol-phosphate synthase (EC 4.3.2.10); glutaminase (EC 3.5.1.2). Genes: hisH (SXIM_09920, A0A0F7CN66)
  5-[(5-phospho-1-deoxy-D-ribulos-1-ylimino)methylamino]-1-(5-phospho-beta-D-ribosyl)imidazole-4-carboxamide + L-glutamine = D-erythro-1-(imidazol-4-yl)glycerol 3-phosphate + 5-amino-1-(5-phospho-beta-D-ribosyl)imidazole-4-carboxamide + L-glutamate + H(+) [RHEA:24793]
  L-glutamine + H2O = L-glutamate + NH4(+) [RHEA:15889]
Step 6 of 9: imidazoleglycerol-phosphate dehydratase (EC 4.2.1.19). Genes: hisB (SXIM_09940, A0A0F7FS51)
  D-erythro-1-(imidazol-4-yl)glycerol 3-phosphate = 3-(imidazol-4-yl)-2-oxopropyl phosphate + H2O [RHEA:11040]
Step 7 of 9: histidinol-phosphate transaminase (EC 2.6.1.9). Genes: hisC (SXIM_09950, A0A0F7FR20)
  L-histidinol phosphate + 2-oxoglutarate = 3-(imidazol-4-yl)-2-oxopropyl phosphate + L-glutamate [RHEA:23744]
Step 8 of 9: histidinol-phosphatase (EC 3.1.3.15). Genes: SXIM_38240 (A0A0F7FX26)
  L-histidinol phosphate + H2O = L-histidinol + phosphate [RHEA:14465]
Step 9 of 9: histidinol dehydrogenase (EC 1.1.1.23). Genes: hisD (SXIM_09960, A0A0F7FQV6)
  L-histidinol + 2 NAD(+) + H2O = L-histidine + 2 NADH + 3 H(+) [RHEA:20641]
